L-proline biosynthesis in Allofranklinella schreckenbergeri

Class: Amino-acid biosynthesis. Proteins placed by automatic annotation (unreviewed entries).

Sub-pathway: L-glutamate 5-semialdehyde from L-glutamate
Step 1 of 2: glutamate 5-kinase (EC 2.7.2.11). Genes: proB (EBQ25_03530, A0A3M6QFB1)
  L-glutamate + ATP = L-glutamyl 5-phosphate + ADP [RHEA:14877]
Step 2 of 2: glutamate-5-semialdehyde dehydrogenase (EC 1.2.1.41). Genes: proA (EBQ25_10775, A0A3M6Q0M6)
  L-glutamate 5-semialdehyde + phosphate + NADP(+) = L-glutamyl 5-phosphate + NADPH + H(+) [RHEA:19541]

Sub-pathway: L-proline from L-glutamate 5-semialdehyde
Step 1 of 1: pyrroline-5-carboxylate reductase (EC 1.5.1.2). Genes: proC (EBQ25_01260, A0A3M6PYW6)
  L-proline + NADP(+) = (S)-1-pyrroline-5-carboxylate + NADPH + 2 H(+) [RHEA:14109]
  L-proline + NAD(+) = (S)-1-pyrroline-5-carboxylate + NADH + 2 H(+) [RHEA:14105]
